Pathway: Mitophagy - animal - Indicator indicator (greater honeyguide)
KEGG pathway iin04137
Organism: Indicator indicator (greater honeyguide) (Eukaryotes > Animals > Birds > other Telluraves)
Derived from the reference map by orthology, which does not show that the pathway is active here.
Only part of this genome's gene assignments is listed here.
Class: Cellular Processes > Transport and catabolism

## Interactions and regulation (reference wiring, genes placed by orthology)
  Key: -> activation, -| inhibition, => induced expression, =| repressed expression, --- binding, -+- dissociation, ..> indirect effect, -/- lost interaction, ... state change.
  AMFR -> the complex of UBA52 group (UBA52, RPS27A, UBB, UBC) + MFN1 group (MFN1, MFN2, RHOT1, FKBP8) (ubiquitination)
  TRAF2 -> the complex of UBA52 group + MFN1 group (ubiquitination)
  the complex of PINK1 + TOMM20 + TOMM7 -> SIAH1; ARIH1; BECN1
  ARIH1 -> the complex of UBA52 group + MFN1 group (ubiquitination)
  SIAH1 -> the complex of UBA52 group + MFN1 group (ubiquitination)
  PINK1 -> BCL2L1 (phosphorylation)
  BCL2L1 -| PGAM5
  PGAM5 -| FUNDC1/128969856 [FUNDC1] (dephosphorylation)
  FUNDC1/128969856 [FUNDC1] --- GABARAPL1 group (GABARAPL1, GABARAPL2, MAP1LC3B, MAP1LC3A)
  MUL1 -> the complex of UBA52 group + MFN1 group (ubiquitination)
  TBK1 -> SQSTM1; OPTN (phosphorylation)
  SQSTM1 --- GABARAPL1 group
  OPTN --- GABARAPL1 group
  USP30 -| MFN1 group
  MFN1 group --- TAX1BP1; SQSTM1; OPTN
  TAX1BP1 --- GABARAPL1 group
  SRC -| FUNDC1/128969856 [FUNDC1] (phosphorylation)
  ULK1 -> FUNDC1/128969856 [FUNDC1]; BNIP3 (phosphorylation)
  BNIP3 --- GABARAPL1 group
  EIF2AK3 phosphorylates EIF2S1
  EIF2S1 -> ATF4
  KRAS group (KRAS, NRAS, MRAS, RRAS2) -> HIF1A (indirect effect)
  HIF1A => BNIP3
  MAPK8/MAPK9/MAPK10 -> JUN (phosphorylation)
  E2F1 => BNIP3
  FKBP8 --- GABARAPL1 group
  MUL1 --- GABARAPL1 group
  PHB2 --- GABARAPL1 group
  NLRX1 --- GABARAPL1 group
  MTX2/MTX1/MTX3 --- GABARAPL1 group
  RABGEF1 -> RAB5A/RAB5C
  the complex of MON1A + CCZ1 -> RAB7A
  TBC1D15 -> RAB7A

## Genes
  UBA52 (128978412): ubiquitin-large subunit ribosomal protein L40e [K02927]
  RPS27A (128969179): ubiquitin-small subunit ribosomal protein S27Ae [K02977]
  TRAF2 (128976091): TNF receptor-associated factor 2 [K03173; EC 2.3.2.27]
  EIF2S1 (128981457): translation initiation factor 2 subunit 1 [K03237]
  ATF4 (128971166): cyclic AMP-dependent transcription factor ATF-4 [K04374]
  MAPK8 (128968118): mitogen-activated protein kinase 8/9/10 (c-Jun N-terminal kinase) [K04440; EC 2.7.11.24]
  MAPK9 (128973042): mitogen-activated protein kinase 8/9/10 (c-Jun N-terminal kinase) [K04440; EC 2.7.11.24]
  MAPK10 (128975485): mitogen-activated protein kinase 8/9/10 (c-Jun N-terminal kinase) [K04440; EC 2.7.11.24]
  JUN (128979983): transcription factor AP-1 [K04448]
  SIAH1 (128973349): E3 ubiquitin-protein ligase SIAH1 [K04506; EC 2.3.2.27]
  BCL2L1 (128975205): Bcl-2-like 1 (apoptosis regulator Bcl-X) [K04570]
  TBK1 (128980944): TANK-binding kinase 1 [K05410; EC 2.7.11.10]
  PINK1 (128977406): PTEN induced putative kinase 1 [K05688; EC 2.7.11.1]
  SRC (128975208): tyrosine-protein kinase Src [K05704; EC 2.7.10.2]
  MFN2 (128977474): mitofusin 2 [K06030; EC 3.6.5.-]
  KRAS (128971257): GTPase KRas [K07827]
  NRAS (128978118): GTPase NRas [K07828]
  RRAS2 (128974160): Ras-related protein R-Ras2 [K07830]
  MRAS (128967361): Ras-related protein M-Ras [K07831]
  RHOT1 (128976584): mitochondrial Rho GTPase 1 [K07870; EC 3.6.5.-]
  RAB5A (128970080): Ras-related protein Rab-5A [K07887]
  RAB5C (128978758): Ras-related protein Rab-5C [K07889]
  RAB7A (128971571): Ras-related protein Rab-7A [K07897; EC 3.6.5.2]
  HIF1A (128981316): hypoxia-inducible factor 1 alpha [K08268]
  BECN1 (128978880): beclin [K08334]
  GABARAPL1 (128971353): GABA(A) receptor-associated protein [K08341]
  GABARAPL2 (128973344): GABA(A) receptor-associated protein [K08341]
  UBB (128975901): ubiquitin B/C [K08770]
  UBC (128977025): ubiquitin B/C [K08770]
  EIF2AK3 (128974817): eukaryotic translation initiation factor 2-alpha kinase 3 [K08860; EC 2.7.11.1]
  FOXO3 (128976030): forkhead box protein O3 [K09408]
  MITF (128971827): microphthalmia-associated transcription factor [K09455]
  FKBP8 (128978411): FK506-binding protein 8 [K09574; EC 5.2.1.8]
  MAP1LC3B (128973294): microtubule-associated protein 1 light chain [K10435]
  MAP1LC3A (128980583): microtubule-associated protein 1 light chain [K10435]
  AMFR (128973320): E3 ubiquitin-protein ligase AMFR [K10636; EC 2.3.2.36]
  USP8 (128972401): ubiquitin carboxyl-terminal hydrolase 8 [K11839; EC 3.4.19.12]
  USP30 (128975724): ubiquitin carboxyl-terminal hydrolase 30 [K11851; EC 3.4.19.12]
  ARIH1 (128972402): ariadne-1 [K11968; EC 2.3.2.31]
  NLRX1 (128977874): NLR family member X1 [K12653]
  128979917: transitional endoplasmic reticulum ATPase [K13525]
  VCP (128979945): transitional endoplasmic reticulum ATPase [K13525]
  SQSTM1 (128973085): sequestosome 1 [K14381]
  BNIP3 (128967870): BCL2/adenovirus E1B 19 kDa protein-interacting protein 3 [K15464]
  PGAM5 (128975644): serine/threonine-protein phosphatase PGAM5 [K15637; EC 3.1.3.16]
  MUL1 (128977344): E3 ubiquitin-protein ligase MUL1 [K15688; EC 2.3.2.27]
  PHB2 (128971098): prohibitin 2 [K17081]
  E2F1 (128975317): transcription factor E2F1 [K17454]
  TOMM20 (128978356): mitochondrial import receptor subunit TOM20 [K17770]
  TOMM7 (128970010): mitochondrial import receptor subunit TOM7 [K17771]
  MTX2 (128967092): metaxin [K17776]
  MTX1 (128978893): metaxin [K17776]
  MTX3 (128979284): metaxin [K17776]
  ATG9A (128967006): autophagy-related protein 9 [K17907]
  128973687: autophagy-related protein 9 [K17907]
  128969856: FUN14 domain-containing protein 1 [K17986]
  FUNDC1 (128970510): FUN14 domain-containing protein 1 [K17986]
  OPTN (128980925): optineurin [K19946]
  RABGEF1 (128977016): Rab5 GDP/GTP exchange factor [K20131]
  TBC1D15 (128981225): TBC1 domain family member 15 [K20168]
  MON1A (128971666): vacuolar fusion protein MON1 [K20195]
  TAX1BP1 (128969775): Tax1-binding protein 1 [K21347]
  MFN1 (128970955): mitofusin 1 [K21356; EC 3.6.5.-]
  ULK1 (128975887): serine/threonine-protein kinase ULK1 [K21357; EC 2.7.11.1]
  CCZ1 (128974366): vacuolar fusion protein CCZ1, animal type [K27045]
